Pyridoxine 5'-phosphate biosynthesis in Tatumella ptyseos ATCC 33301

Class: Cofactor biosynthesis. Proteins placed by automatic annotation (unreviewed entries).

Sub-pathway: pyridoxine 5'-phosphate from D-erythrose 4-phosphate
Step 1 of 5: erythrose-4-phosphate dehydrogenase (EC 1.2.1.72). Genes: epd (GTPT_3256, A0A085J9I1)
  D-erythrose 4-phosphate + NAD(+) + H2O = 4-phospho-D-erythronate + NADH + 2 H(+) [RHEA:12056]
Step 2 of 5: 4-phosphoerythronate dehydrogenase (EC 1.1.1.290). Genes: pdxB (GTPT_1685, A0A085JH07)
  4-phospho-D-erythronate + NAD(+) = (R)-3-hydroxy-2-oxo-4-phosphooxybutanoate + NADH + H(+) [RHEA:18829]
Step 3 of 5: phosphoserine transaminase (EC 2.6.1.52). Genes: serC (GTPT_2734, A0A085JC06)
  4-(phosphooxy)-L-threonine + 2-oxoglutarate = (R)-3-hydroxy-2-oxo-4-phosphooxybutanoate + L-glutamate [RHEA:16573]
  O-phospho-L-serine + 2-oxoglutarate = 3-phosphooxypyruvate + L-glutamate [RHEA:14329]
Step 4 of 5: 4-hydroxythreonine-4-phosphate dehydrogenase (EC 1.1.1.262). Genes: pdxA (GTPT_1150, A0A085JJH1)
  4-(phosphooxy)-L-threonine + NAD(+) = 3-amino-2-oxopropyl phosphate + CO2 + NADH [RHEA:32275]
Step 5 of 5: pyridoxine 5'-phosphate synthase (EC 2.6.99.2). Genes: pdxJ (GTPT_1401, A0A085JIL5)
  3-amino-2-oxopropyl phosphate + 1-deoxy-D-xylulose 5-phosphate = pyridoxine 5'-phosphate + phosphate + 2 H2O + H(+) [RHEA:15265]
